A KEGG organism pathway
Organism: Legionella adelaidensis (Prokaryotes > Bacteria > other Gammaproteobacteria > Legionella)
Genes are placed on KEGG's reference pathway by orthology. The organism may not use every step.

Reaction sequence 1:
Step 1: Malonyl-[acyl-carrier protein] => Malonyl-[acp] methyl ester. S-Adenosyl-L-methionine + Malonyl-[acyl-carrier protein] <=> S-Adenosyl-L-homocysteine + Malonyl-[acp] methyl ester (R09543, EC 2.1.1.197). Catalysed by malonyl-CoA O-methyltransferase: bioC (NCTC12735_00394).
Step 2: Malonyl-[acp] methyl ester => 3-Ketoglutaryl-[acp] methyl ester. Malonyl-[acp] methyl ester + Malonyl-[acyl-carrier protein] <=> 3-Ketoglutaryl-[acp] methyl ester + CO2 + Acyl-carrier protein (R10115, EC 2.3.1.179). Catalysed by 3-oxoacyl-[acyl-carrier-protein] synthase II: fabB_1 (NCTC12735_01308), fabB_2 (NCTC12735_01770).
Step 3: 3-Ketoglutaryl-[acp] methyl ester => 3-Hydroxyglutaryl-[acp] methyl ester. 3-Ketoglutaryl-[acp] methyl ester + NADPH + H+ <=> 3-Hydroxyglutaryl-[acp] methyl ester + NADP+ (R10116, EC 1.1.1.100). Catalysed by 3-oxoacyl-[acyl-carrier protein] reductase: fabG_2 (NCTC12735_01310).
Step 4: 3-Hydroxyglutaryl-[acp] methyl ester => Enoylglutaryl-[acp] methyl ester. 3-Hydroxyglutaryl-[acp] methyl ester <=> Enoylglutaryl-[acp] methyl ester + H2O (R10117, EC 4.2.1.59). Catalysed by 3-hydroxyacyl-[acyl-carrier-protein] dehydratase: fabZ (NCTC12735_01423).
Step 5: Enoylglutaryl-[acp] methyl ester => Glutaryl-[acp] methyl ester. Enoylglutaryl-[acp] methyl ester + NADPH + H+ <=> Glutaryl-[acp] methyl ester + NADP+ (R10118, EC 1.3.1.10). Catalysed by enoyl-[acyl-carrier protein] reductase I: fabI_1 (NCTC12735_00345), fabI_2 (NCTC12735_00484).
Step 6: Glutaryl-[acp] methyl ester => 3-Ketopimeloyl-[acp] methyl ester. Glutaryl-[acp] methyl ester + Malonyl-[acyl-carrier protein] <=> 3-Ketopimeloyl-[acp] methyl ester + CO2 + Acyl-carrier protein (R10119, EC 2.3.1.179). Catalysed by 3-oxoacyl-[acyl-carrier-protein] synthase II: fabB_1, fabB_2.
Step 7: 3-Ketopimeloyl-[acp] methyl ester => 3-Hydroxypimeloyl-[acp] methyl ester. 3-Ketopimeloyl-[acp] methyl ester + NADPH + H+ <=> 3-Hydroxypimeloyl-[acp] methyl ester + NADP+ (R10120, EC 1.1.1.100). Catalysed by 3-oxoacyl-[acyl-carrier protein] reductase: fabG_2.
Step 8: 3-Hydroxypimeloyl-[acp] methyl ester => Enoylpimeloyl-[acp] methyl ester. 3-Hydroxypimeloyl-[acp] methyl ester <=> Enoylpimeloyl-[acp] methyl ester + H2O (R10121, EC 4.2.1.59). Catalysed by 3-hydroxyacyl-[acyl-carrier-protein] dehydratase: fabZ.
Step 9: Enoylpimeloyl-[acp] methyl ester => Pimeloyl-[acyl-carrier protein] methyl ester. Enoylpimeloyl-[acp] methyl ester + NADPH + H+ <=> Pimeloyl-[acyl-carrier protein] methyl ester + NADP+ (R10122, EC 1.3.1.10). Catalysed by enoyl-[acyl-carrier protein] reductase I: fabI_1, fabI_2.
Step 10: Pimeloyl-[acyl-carrier protein] methyl ester => Pimeloyl-[acyl-carrier protein]. Pimeloyl-[acyl-carrier protein] methyl ester + H2O <=> Pimeloyl-[acyl-carrier protein] + Methanol (R09725, EC 3.1.1.85). Catalysed by pimeloyl-[acyl-carrier protein] methyl ester esterase: bioH (NCTC12735_00761).

Reaction sequence 2:
Step 1: Pimeloyl-[acyl-carrier protein] => 8-Amino-7-oxononanoate. Pimeloyl-[acyl-carrier protein] + L-Alanine <=> 8-Amino-7-oxononanoate + Acyl-carrier protein + CO2 (R10124, EC 2.3.1.47). Catalysed by 8-amino-7-oxononanoate synthase: bioF (NCTC12735_00762).
Step 2: New starting compound: Pimeloyl-CoA => 8-Amino-7-oxononanoate. Pimeloyl-CoA + L-Alanine <=> 8-Amino-7-oxononanoate + CoA + CO2 (R03210, EC 2.3.1.47). Catalysed by 8-amino-7-oxononanoate synthase: bioF.
Step 3: 8-Amino-7-oxononanoate => 7,8-Diaminononanoate. S-Adenosyl-L-methionine + 8-Amino-7-oxononanoate <=> S-Adenosyl-4-methylthio-2-oxobutanoate + 7,8-Diaminononanoate (R03231, EC 2.6.1.62). Catalysed by adenosylmethionine---8-amino-7-oxononanoate aminotransferase: bioA (NCTC12735_00764).
Step 4: 7,8-Diaminononanoate => Dethiobiotin. ATP + 7,8-Diaminononanoate + CO2 <=> ADP + Orthophosphate + Dethiobiotin (R03182, EC 6.3.3.3). Catalysed by dethiobiotin synthetase: bioD (NCTC12735_00760).
Step 5: Dethiobiotin => Biotin. Dethiobiotin + Sulfur donor + 2 S-Adenosyl-L-methionine + 2 e- + 2 H+ <=> Biotin + 2 L-Methionine + 2 5'-Deoxyadenosine (R01078, EC 2.8.1.6). Catalysed by biotin synthase: bioB (NCTC12735_00763).

Further reactions:
- 8-Amino-7-(carboxyamino)nonanoate => Dethiobiotin. 8-Amino-7-(carboxyamino)nonanoate + ATP <=> Dethiobiotin + ADP + Orthophosphate (R12934, EC 6.3.3.3). Catalysed by dethiobiotin synthetase: bioD.
- Biotin => Biotinyl-5'-AMP. ATP + Biotin <=> Diphosphate + Biotinyl-5'-AMP (R01074, EC 6.3.4.15). Catalysed by BirA family transcriptional regulator, biotin operon repressor / biotin---[acetyl-CoA-carboxylase] ligase: birA (NCTC12735_01362).
- Biotinyl-5'-AMP => Holo-[carboxylase]. Biotinyl-5'-AMP + Apo-[carboxylase] <=> AMP + Holo-[carboxylase] (R05145, EC 6.3.4.15). Catalysed by BirA family transcriptional regulator, biotin operon repressor / biotin---[acetyl-CoA-carboxylase] ligase: birA.

The pathway described above: Biotin metabolism - Legionella adelaidensis
KEGG pathway ladl00780
Class: Metabolism > Metabolism of cofactors and vitamins

Biotin (vitamin H or vitamin B7) is the essential cofactor of biotin-dependent carboxylases, such as pyruvate carboxylase and acetyl-CoA carboxylase. Mammals cannot synthesize biotin, while in bacteria, fungi, and plants it is synthesized from pimelate thioester through different pathways. In E. coli and many organisms, pimelate thioester is derived from malonyl-ACP. The pathway starts with the methylation to malonyl-ACP methyl ester, followed by the fatty acid chain elongation cycle to form pimeloyl-ACP methyl ester, which is then demethylated to form pimeloyl-ACP. Pimeloyl-ACP is converted to biotin through the final four steps in the biotin bicyclic ring assembly, which are conserved among biotin-producing organisms. In B. subtilis, biotin is derived from pimeloyl-ACP formed by oxidative cleavage of long-chain acyl-ACPs. Some bacteria synthesize biotin from pimeloyl-CoA derived from pimelate. Biotin is covalently attached to biotin-dependent carboxylase by biotin protein ligase, also known as holocarboxylase synthase in mammals, to form an active holocarboxylase. After degradation of the biotinylated carboxylase into biocytin, it is further degraded by biotinidase to release free biotin, which is recycled in holocarboxylase synthesis. Biotin is catabolized by beta-oxidation of the valeric acid side chain or oxidation of sulfur in the heterocyclic ring.

Modules complete in this genome:
- Biotin biosynthesis, pimeloyl-ACP/CoA => biotin (M00123)
- Pimeloyl-ACP biosynthesis, BioC-BioH pathway, malonyl-ACP => pimeloyl-ACP (M00572)
